# Ubiquinone and other terpenoid-quinone biosynthesis - Legionella israelensis
KEGG pathway lib00130
Organism: Legionella israelensis (Prokaryotes > Bacteria > other Gammaproteobacteria > Legionella)
Genes are placed on KEGG's reference pathway by orthology. The organism may not use every step.
Class: Metabolism > Metabolism of cofactors and vitamins

[Ubiquinone biosynthesis, prokaryotes, chorismate (+ polyprenyl-PP) => ubiquinol (module M00117, partly present)]
(1) Chorismate <=> 4-Hydroxybenzoate. Reaction R01302. No gene is listed for this step.
(2) 4-Hydroxybenzoate + all-trans-Polyprenyl diphosphate => 4-Hydroxy-3-polyprenylbenzoate. all-trans-Polyprenyl diphosphate + 4-Hydroxybenzoate <=> 4-Hydroxy-3-polyprenylbenzoate + Diphosphate (R05000, EC 2.5.1.39). Catalysed by 4-hydroxybenzoate polyprenyltransferase: E4T55_00635.
(3) 4-Hydroxy-3-polyprenylbenzoate => 2-Polyprenylphenol. 2-Polyprenylphenol + CO2 <=> 4-Hydroxy-3-polyprenylbenzoate (R04985, EC 4.1.1.98). Catalysed by 4-hydroxy-3-polyprenylbenzoate decarboxylase: ubiD (E4T55_09020); flavin prenyltransferase: E4T55_06010.
(4) 2-Polyprenylphenol => 2-Polyprenyl-6-hydroxyphenol. 2-Polyprenylphenol + NADPH + H+ + Oxygen <=> 2-Polyprenyl-6-hydroxyphenol + NADP+ + H2O (R08768, EC 1.14.13.240). Catalysed by 2-polyprenylphenol 6-hydroxylase: E4T55_07135.
(5) 2-Polyprenyl-6-hydroxyphenol => 2-Polyprenyl-6-methoxyphenol. 2-Polyprenyl-6-hydroxyphenol + S-Adenosyl-L-methionine <=> 2-Polyprenyl-6-methoxyphenol + S-Adenosyl-L-homocysteine (R08769, EC 2.1.1.222). Catalysed by 2-polyprenyl-6-hydroxyphenyl methylase / 3-demethylubiquinone-9 3-methyltransferase: ubiG (E4T55_00855).
(6) 2-Polyprenyl-6-methoxyphenol => 2-Methoxy-6-all-trans-polyprenyl-1,4-benzoquinol. 2-Polyprenyl-6-methoxyphenol + Oxygen <=> 2-Methoxy-6-all-trans-polyprenyl-1,4-benzoquinol + H2O (R12658, EC 1.14.13.-). Catalysed by 2-octaprenyl-6-methoxyphenol hydroxylase: ubiH (E4T55_07130).
(7) 2-Methoxy-6-all-trans-polyprenyl-1,4-benzoquinol => 5-Methoxy-2-methyl-3-(all-trans-polyprenyl)benzene-1,4-diol. S-Adenosyl-L-methionine + 2-Methoxy-6-all-trans-polyprenyl-1,4-benzoquinol <=> S-Adenosyl-L-homocysteine + 5-Methoxy-2-methyl-3-(all-trans-polyprenyl)benzene-1,4-diol (R09737, EC 2.1.1.201). Catalysed by demethylmenaquinone methyltransferase / 2-methoxy-6-polyprenyl-1,4-benzoquinol methylase: ubiE (E4T55_06115).
(8) 5-Methoxy-2-methyl-3-(all-trans-polyprenyl)benzene-1,4-diol => 3-Demethylubiquinol. 5-Methoxy-2-methyl-3-(all-trans-polyprenyl)benzene-1,4-diol + Reduced acceptor + Oxygen <=> 3-Demethylubiquinol + Acceptor + H2O (R12067, EC 1.14.99.60). Catalysed by 3-demethoxyubiquinol 3-hydroxylase: coq7 (E4T55_06710).
(9) 3-Demethylubiquinol => Ubiquinol. S-Adenosyl-L-methionine + 3-Demethylubiquinol <=> S-Adenosyl-L-homocysteine + Ubiquinol (R12657, EC 2.1.1.64). Catalysed by 2-polyprenyl-6-hydroxyphenyl methylase / 3-demethylubiquinone-9 3-methyltransferase: ubiG.

[Further reactions]
* 1,4-Dihydroxy-2-naphthoyl-CoA => 1,4-Dihydroxy-2-naphthoate. 1,4-Dihydroxy-2-naphthoyl-CoA + H2O <=> 1,4-Dihydroxy-2-naphthoate + CoA (R07262, EC 3.1.2.28). Catalysed by 1,4-dihydroxy-2-naphthoyl-CoA hydrolase: E4T55_10130.
* Demethylmenaquinol => Menaquinol. Demethylmenaquinol + S-Adenosyl-L-methionine <=> Menaquinol + S-Adenosyl-L-homocysteine (R09736, EC 2.1.1.163). Catalysed by demethylmenaquinone methyltransferase / 2-methoxy-6-polyprenyl-1,4-benzoquinol methylase: ubiE.
* Phylloquinone => Phylloquinol. Phylloquinone + NADH + H+ <=> Phylloquinol + NAD+ (R03816, EC 1.6.5.2). Catalysed by NAD(P)H dehydrogenase (quinone): wrbA (E4T55_08200), E4T55_10235, wrbA (E4T55_10405).
* Links 2-Polyprenyl-3-methyl-6-methoxy-1,4-benzoquinone and 2-Polyprenyl-3-methyl-5-hydroxy-6-methoxy-1,4-benzoquinone. 2-Polyprenyl-3-methyl-6-methoxy-1,4-benzoquinone + Reduced acceptor + Oxygen <=> 2-Polyprenyl-3-methyl-5-hydroxy-6-methoxy-1,4-benzoquinone + Acceptor + H2O (R08775, EC 1.14.13.-). Catalysed by 3-demethoxyubiquinol 3-hydroxylase: coq7.
* Menaquinone => Menaquinol. Menaquinone + H+ + NADH <=> Menaquinol + NAD+ (R02964, EC 1.6.5.2). Catalysed by NAD(P)H dehydrogenase (quinone): wrbA, E4T55_10235.
* 3-(4-Hydroxyphenyl)pyruvate => Homogentisate. 3-(4-Hydroxyphenyl)pyruvate + Oxygen <=> Homogentisate + CO2 (R02521, EC 1.13.11.27). Catalysed by 4-hydroxyphenylpyruvate dioxygenase: hppD (E4T55_09260).
* 2-Polyprenyl-6-methoxyphenol + Oxygen <=> 2-Polyprenyl-6-methoxy-1,4-benzoquinone + H2O (R08773, EC 1.14.13.-). Catalysed by 2-octaprenyl-6-methoxyphenol hydroxylase: ubiH.
* 2-Polyprenyl-6-methoxy-1,4-benzoquinone + S-Adenosyl-L-methionine <=> 2-Polyprenyl-3-methyl-6-methoxy-1,4-benzoquinone + S-Adenosyl-L-homocysteine (R08774). Catalysed by demethylmenaquinone methyltransferase / 2-methoxy-6-polyprenyl-1,4-benzoquinol methylase: ubiE.
